EMBL GEMs Geobacter sulfurreducens PCA: Glycolysis / Gluconeogenesis
Organism: Geobacter sulfurreducens PCA
19 reactions and 31 genes.
The model file names no subsystems; reactions are grouped by the subsystem or pathway that their identifiers have in BiGG, VMH, KEGG or MetaCyc, so a group may be only a fragment of its pathway.

1. Alcohol dehydrogenase (ethanol, NADP), EC 1.1.1.1, 1.1.1.184, 1.1.1.2
   Ethanol + NADP+ <-> Acetaldehyde + H+ + NADPH  (cytosol)
   Genes: NP_954166.1

2. Enolase, EC 4.2.1.11
   D-Glycerate 2-phosphate <-> H2O + Phosphoenolpyruvate  (cytosol)
   Genes: NP_953335.1

3. Pyruvate kinase, EC 2.7.1.40
   ADP + H+ + Phosphoenolpyruvate -> ATP + Pyruvate  (cytosol)
   Genes: NP_951518.1 or NP_954371.1

4. Pyruvate dehydrogenase, EC 2.3.1.12
   CoA + NAD+ + Pyruvate -> Acetyl-CoA + CO2 + NADH  (cytosol)
   Genes: (NP_953481.1 and NP_953482.1 and NP_953489.1 and NP_953492.1) or (NP_953481.1 and NP_953482.1 and NP_953489.1 and NP_953634.1)

5. Phosphoenolpyruvate synthase, EC 2.7.9.2
   ATP + H2O + Pyruvate -> AMP + 2 H+ + Phosphoenolpyruvate + Phosphate  (cytosol)
   Genes: NP_951860.1

6. Glycine-cleavage complex, EC 1.8.1.4
   NAD+ + Dihydrolipolprotein -> H+ + NADH + Lipoylprotein  (cytosol)
   Genes: NP_952368.1 or NP_953492.1 or NP_953634.1

7. Hexokinase (D-glucose:ATP), EC 2.7.1.2
   ATP + D-Glucose -> ADP + D-Glucose 6-phosphate + H+  (cytosol)
   Genes: NP_952753.1

8. Glucose-6-phosphate isomerase, EC 5.3.1.9
   D-Glucose 6-phosphate <-> D-Fructose 6-phosphate  (cytosol)
   Genes: NP_952364.1

9. Phosphofructokinase, EC 2.7.1.11
   ATP + D-Fructose 6-phosphate -> ADP + D-Fructose 1,6-bisphosphate + H+  (cytosol)
   Genes: NP_952754.1 or NP_953117.1

10. Fructose-bisphosphate aldolase, EC 4.1.2.13
   D-Fructose 1,6-bisphosphate <-> Dihydroxyacetone phosphate + Glyceraldehyde 3-phosphate  (cytosol)
   Genes: NP_952246.1 or NP_952298.1

11. Triose-phosphate isomerase, EC 5.3.1.1
   Dihydroxyacetone phosphate <-> Glyceraldehyde 3-phosphate  (cytosol)
   Genes: YP_006589502.1

12. Glyceraldehyde-3-phosphate dehydrogenase, EC 1.2.1.59
   Glyceraldehyde 3-phosphate + NAD+ + Phosphate <-> 3-Phospho-D-glyceroyl phosphate + H+ + NADH  (cytosol)
   Genes: NP_952680.1

13. Phosphoglycerate kinase, EC 2.7.2.3
   3-Phospho-D-glycerate + ATP <-> 3-Phospho-D-glyceroyl phosphate + ADP  (cytosol)
   Genes: YP_006589503.1

14. Fructose-bisphosphatase, EC 3.1.3.11
   D-Fructose 1,6-bisphosphate + H2O -> D-Fructose 6-phosphate + Phosphate  (cytosol)
   Genes: NP_952702.1

15. PEPCK re, EC 4.1.1.32
   GTP + Oxaloacetate -> CO2 + GDP + Phosphoenolpyruvate  (cytosol)
   Genes: NP_954425.1

16. Phosphoglycerate mutase, EC 5.4.2.12
   D-Glycerate 2-phosphate <-> 3-Phospho-D-glycerate  (cytosol)
   Genes: NP_951327.1 or NP_952663.1 or NP_952868.1 or NP_954248.1

17. Glycogen phosphorylase
   Glycogen + Phosphate -> D-Glucose 1-phosphate  (cytosol)
   Genes: NP_951430.1 or NP_953115.2

18. Glucose-1-phosphate adenylyltransferase, EC 2.7.7.27
   ATP + D-Glucose 1-phosphate + H+ -> ADPglucose + Diphosphate  (cytosol)

19. Glycogen synthase (ADPGlc), EC 2.4.1.21
   ADPglucose -> ADP + Glycogen + H+  (cytosol)
   Genes: NP_952077.1 or NP_953302.1 or NP_954298.1